A KEGG organism pathway
Organism: Kitasatospora purpeofusca (Prokaryotes > Bacteria > Actinomycetota > Kitasatospora)
Projected from a reference pathway through KEGG orthologs, so not all of it need apply to this organism.
Only part of this genome's gene assignments is listed here.

[Reactions]
  1-Hydroxymethylnaphthalene => 1-Naphthaldehyde. 1-Hydroxymethylnaphthalene + NAD+ <=> 1-Naphthaldehyde + NADH + H+ (R06917, EC 1.1.1.1). Catalysed by acetaldehyde dehydrogenase / alcohol dehydrogenase: adhE (ACFCLZ_37230).
  (2-Naphthyl)methanol => 2-Naphthaldehyde. (2-Naphthyl)methanol + NAD+ <=> 2-Naphthaldehyde + NADH + H+ (R06927, EC 1.1.1.1). Catalysed by acetaldehyde dehydrogenase / alcohol dehydrogenase: adhE.

Name of this pathway: Naphthalene degradation - Kitasatospora purpeofusca
KEGG pathway kpur00626
Class: Metabolism > Xenobiotics biodegradation and metabolism
